Organism: Dellaglioa algida DSM 15638. Proteins placed by automatic annotation (unreviewed entries).

Member: glycerol-3-phosphate dehydrogenase [NAD(P)(+)] (EC 1.1.1.94); glycerol-3-phosphate dehydrogenase (NAD(+)) (EC 1.1.1.8). Genes: gpsA (FC66_GL000608, A0A0R1HIE9)
  sn-glycerol 3-phosphate + NAD(+) = dihydroxyacetone phosphate + NADH + H(+) [RHEA:11092]
  sn-glycerol 3-phosphate + NADP(+) = dihydroxyacetone phosphate + NADPH + H(+) [RHEA:11096]

Pathway: glycerophospholipid metabolism (membrane lipid metabolism) in Dellaglioa algida DSM 15638.
